A KEGG organism pathway
Organism: Biomaibacter acetigenes (Prokaryotes > Bacteria > Clostridia > Biomaibacter)
Genes are placed on KEGG's reference pathway by orthology. The organism may not use every step.
Only part of this genome's gene assignments is listed here.

[Reactions]
* L-Aspartate => 4-Phospho-L-aspartate. ATP + L-Aspartate <=> ADP + 4-Phospho-L-aspartate (R00480, EC 2.7.2.4). Catalysed by aspartate kinase: D2962_12155.
* Pyruvate + L-Aspartate 4-semialdehyde => (2S,4S)-4-Hydroxy-2,3,4,5-tetrahydrodipicolinate. L-Aspartate 4-semialdehyde + Pyruvate <=> (2S,4S)-4-Hydroxy-2,3,4,5-tetrahydrodipicolinate + H2O (R10147, EC 4.3.3.7). Catalysed by 4-hydroxy-tetrahydrodipicolinate synthase: dapA (D2962_00160), D2962_04845, dapA (D2962_11160), D2962_15720.
* (2S,4S)-4-Hydroxy-2,3,4,5-tetrahydrodipicolinate => 2,3,4,5-Tetrahydrodipicolinate. 2,3,4,5-Tetrahydrodipicolinate + NAD+ + H2O <=> (2S,4S)-4-Hydroxy-2,3,4,5-tetrahydrodipicolinate + NADH + H+ (R04198, EC 1.17.1.8). Catalysed by 4-hydroxy-tetrahydrodipicolinate reductase: D2962_05910.
* (2S,4S)-4-Hydroxy-2,3,4,5-tetrahydrodipicolinate => 2,3,4,5-Tetrahydrodipicolinate. 2,3,4,5-Tetrahydrodipicolinate + NADP+ + H2O <=> (2S,4S)-4-Hydroxy-2,3,4,5-tetrahydrodipicolinate + NADPH + H+ (R04199, EC 1.17.1.8). Catalysed by 4-hydroxy-tetrahydrodipicolinate reductase: D2962_05910.

[Other genes on the map]
* D2962_12160: aspartate-semialdehyde dehydrogenase [K00133; EC 1.2.1.11]

Name of this pathway: Monobactam biosynthesis - Biomaibacter acetigenes
KEGG pathway bacg00261
Class: Metabolism > Biosynthesis of other secondary metabolites
